PpGpp biosynthesis in Vagococcus vulneris

Class: Purine metabolism. Proteins placed by automatic annotation (unreviewed entries).

Sub-pathway: ppGpp from GTP
Step 1 of 2: GTP diphosphokinase (EC 2.7.6.5). Genes: CBF37_03265 (A0A430A087)
  GTP + ATP = guanosine 3'-diphosphate 5'-triphosphate + AMP [RHEA:22088]

Not placed at a step:
Other members. Genes: CBF37_09320 (A0A429ZVJ7)
